Organism: Rattus norvegicus

Inferred computationally, by protein orthology, from the curated human pathway; names of forms and residue numbers follow that pathway's proteins.

Steps in order:

(1) Dimerization of phosphorylated IRF3/IRF7
Reaction: 2 phosphorylated IRF3/IRF7 => phosphorylated IRF3 and/or IRF7 dimer
Compartment: cytosol
Where:
  phosphorylated IRF3/IRF7 = any of phospho-Irf3 {O-phospho-L-serine at 396, O-phospho-L-serine at 398, O-phospho-L-serine at 402, O-phospho-L-serine at 405, O-phospho-L-threonine at 404}, phospho-Irf7
  phospho-Irf7: with O-phospho-L-serine at 477, O-phospho-L-serine at 479
  phosphorylated IRF3 and/or IRF7 dimer = any of p-2S-IRF7:p-2S-IRF7, p-T,4S-IRF3:p-T,4S-IRF3
  p-2S-IRF7:p-2S-IRF7 = complex of 2 phospho-Irf7
  p-T,4S-IRF3:p-T,4S-IRF3 = complex of 2 phospho-Irf3 {O-phospho-L-serine at 396, O-phospho-L-serine at 398, O-phospho-L-serine at 402, O-phospho-L-serine at 405, O-phospho-L-threonine at 404}
References, PMID: 12692549, 14555995
Follows, from another pathway: Phosphorylation of IRF-3/IRF7 and their release from the activated TLR complex
Leads to: step 2

(2) Dimerized phospho-IRF3/IRF7 is transported to the nucleus
Reaction: phosphorylated IRF3 and/or IRF7 dimer [cytosol] => phosphorylated IRF3 and/or IRF7 dimer [nucleoplasm]
References, PMID: 12692549

Genes (2): Irf3, Irf7

Name of the pathway: TICAM1-dependent activation of IRF3/IRF7
Reactome R-RNO-9013973; GO: TRIF-dependent toll-like receptor signaling pathway (GO:0035666)

Parent pathway: Toll Like Receptor 3 (TLR3) Cascade

References, PMID: 17332413, 12855817, 28159912, 14679297, 15502848, 15210742